Isomerases: intramolecular oxidoreductases (EC 5.3) in the metabolic network seed_Opt158879_1 of Staphylococcus aureus (strain N315)

- Isopentenyl-diphosphate delta3-delta2-isomerase (rxn00830): dimethylallyl diphosphate <=> isopentenyl diphosphate [cytoplasm]. Genes: peg.2221. EC 5.3.3.2
- N-(5-Phospho-beta-D-ribosyl)anthranilate ketol-isomerase (rxn02508): 1-(2-carboxyphenylamino)-1-deoxy-D-ribulose 5-phosphate <=> N-(5-phospho-beta-D-ribosyl)anthranilate [cytoplasm]. Genes: peg.1246. EC 5.3.1.24
- N-(5'-Phospho-D-ribosylformimino)-5-amino-1- (5''-phospho-D-ribosyl)-4-imidazolecarboxamide ketol-isomerase (rxn03175): 1-(5-phospho-beta-D-ribosyl)-5-[(5-phospho-beta-D-ribosylamino)methylideneamino]imidazole-4-carboxamide <=> 5-[(5-phospho-1-deoxy-D-ribulos-1-ylimino)methylamino]-1-(5-phospho-beta-D-ribosyl)imidazole-4-carboxamide [cytoplasm]. Genes: peg.2554. EC 5.3.1.16
- D-arabino-hex-3-ulose-6-phosphate isomerase (rxn03644): beta-D-fructose 6-phosphate <=> D-arabino-hex-3-ulose 6-phosphate [cytoplasm]. Genes: peg.543. EC 5.3.1.27
- R03966 (rxn02788): (2E,4Z)-2-hydroxyhexa-2,4-dienedioate <=> 4-oxalocrotonate [cytoplasm]. Genes: peg.1238. EC 5.3.2.6
- D-ribose-5-phosphate aldose-ketose-isomerase (rxn00777): alpha-D-ribofuranose 5-phosphate <=> D-ribulose 5-phosphate + 2 H(+) [cytoplasm]. Genes: peg.2211. EC 5.3.1.6
- alpha-D-Glucose 6-phosphate ketol-isomerase (rxn01977): beta-D-glucose 6-phosphate <=> D-glucose 6-phosphate [cytoplasm]. Genes: peg.845. EC 5.3.1.9
- beta-D-Glucose 6-phosphate ketol-isomerase (rxn02380): beta-D-glucose 6-phosphate <=> beta-D-fructose 6-phosphate [cytoplasm]. Genes: peg.845. EC 5.3.1.9
- D-glucose-6-phosphate aldose-ketose-isomerase (rxn00558): beta-D-fructose 6-phosphate <=> D-glucose 6-phosphate [cytoplasm]. Genes: peg.845. EC 5.3.1.9
- D-glyceraldehyde-3-phosphate aldose-ketose-isomerase (rxn00747): D-glyceraldehyde 3-phosphate <=> dihydroxyacetone phosphate [cytoplasm]. Genes: peg.745. EC 5.3.1.1
- D-Galactose 6-phosphate ketol-isomerase (rxn02318): D-tagatofuranose 6-phosphate <=> alpha-D-galactose 6-phosphate [cytoplasm]. Genes: peg.2069 and peg.2070. EC 5.3.1.26
- D-mannose-6-phosphate aldose-ketose-isomerase (rxn00559): beta-D-fructose 6-phosphate <=> alpha-D-mannose 6-phosphate [cytoplasm]. Genes: peg.2522. EC 5.3.1.8
